Pathway: Circadian entrainment - Phocoena sinus (vaquita)
KEGG pathway psiu04713
Organism: Phocoena sinus (vaquita) (Eukaryotes > Animals > Mammals > Artiodactyla)
Genes are placed on KEGG's reference pathway by orthology. The organism may not use every step.
Class: Organismal Systems > Environmental adaptation

Circadian entrainment is a fundamental property by which the period of the internal biological clock is entrained by recurring exogenous signals, such that the organism's endocrine and behavioral rhythms are synchronized to environmental cues. In mammals, a master clock is located in the suprachiasmatic nuclei (SCN) of the hypothalamus and may synchronize circadian oscillators in peripheral tissues. Light signal is the dominant synchronizer for master SCN clock. Downstream from the retina, glutamate and PACAP are released and trigger the activation of signal transduction cascades, including CamKII and nNOS activity, cAMP- and cGMP-dependent protein kinases, and mitogen-activated protein kinase (MAPK). Of non-photic entrainment, important phase shifting capabilities have been found for melatonin, which inhibits light-induced phase shifts through inhibition of adenylate cyclase (AC). Multiple entrainment pathways converge into CREB regulation. In turn, phosphorylated CREB activates clock gene expression.

Interactions and regulation (reference wiring, genes placed by orthology):
- ITPR1/ITPR3 is linked to NOS1 and CALM3 group (CALM3, CALML4, CALM1, CALM2, 116749119 [CALM], 116749952 [CALM], 116762110 [CALM]) via Calcium cation.
- CALM3 group activates CAMK2G group (CAMK2G, CAMK2A, CAMK2D, CAMK2B).
- CAMK2G group activates NOS1 by phosphorylation.
- CAMK2G group indirectly activates MAPK1/MAPK3.
- NOS1 is linked to MAPK1/MAPK3 and RASD1 via Nitric oxide.
- NOS1 binds 116758533 [NOS1AP].
- 116758533 [NOS1AP] binds RASD1.
- RASD1 activates GNAI3 group (GNAI3, GNAI1, GNAI2, GNB1, GNB2, GNB3, GNB4, GNB5, GNG2, GNG3, GNG4, GNG5, GNG7, GNG8, GNG10, GNG11, GNG12, GNG13, GNGT1, GNGT2, 116744142 [GNAO], 116743126 [GNG5], 116763781 [GNG5], 116744006 [GNG10]).
- GNAI3 group indirectly activates MAPK1/MAPK3.
- MAPK1/MAPK3 activates RPS6KA5 by phosphorylation.
- RPS6KA5 activates CREB1 by phosphorylation.
- CREB1 induces expression of PER1/PER2/PER3 and FOS.
- RYR1/RYR2/RYR3 is linked to NOS1 and CALM3 group via Calcium cation.
- L-Glutamate is linked to GRIA1 group (GRIA1, GRIA2, GRIA3, GRIA4) and GRIN1 group (GRIN1, GRIN2A, GRIN2B, GRIN2C, GRIN2D) (relation type not given).
- GRIN1 group is linked to NOS1 and CALM3 group via Calcium cation.
- GRIN1 group indirectly activates CACNA1G/CACNA1H/CACNA1I.
- CACNA1G/CACNA1H/CACNA1I is linked to NOS1 and CALM3 group via Calcium cation.
- GRIA1 group indirectly activates GRIN1 group.
- GRIN1 group indirectly activates CACNA1C/CACNA1D.
- CACNA1C/CACNA1D is linked to CALM3 group and NOS1 via Calcium cation.
- NOS1 is linked to GUCY1A1 group (GUCY1A1, GUCY1A2, GUCY1B1, 116742926 [GUCY1B]) via Nitric oxide.
- GUCY1A1 group is linked to PRKG1/PRKG2 via 3',5'-Cyclic GMP.
- PRKG1/PRKG2 indirectly activates CREB1.
- ADCYAP1 activates ADCYAP1R1.
- ADCYAP1R1 activates GNAS group (GNAS, GNB1, GNB2, GNB3, GNB4, GNB5, GNG2, GNG3, GNG4, GNG5, GNG7, GNG8, GNG10, GNG11, GNG12, GNG13, GNGT1, GNGT2, 116740990 [GNAS], 116743126 [GNG5], 116763781 [GNG5], 116744006 [GNG10]).
- GNAS group activates ADCY1 group (ADCY1, ADCY2, ADCY3, ADCY4, ADCY5, ADCY6, ADCY7, ADCY8, ADCY9, ADCY10, 116762679 [ADCY10]).
- ADCY1 group is linked to PRKACA/PRKACB via 3',5'-Cyclic AMP.
- PRKACA/PRKACB activates CREB1 by phosphorylation.
- PRKACA/PRKACB indirectly activates RPS6KA5.
- ADCYAP1R1 activates GNAS/116740990 [GNAS].
- GNAS/116740990 [GNAS] activates ADCY1 group.
- GNAS/116740990 [GNAS] dissociates from GNB1 group (GNB1, GNB2, GNB3, GNB4, GNB5, GNG2, GNG3, GNG4, GNG5, GNG7, GNG8, GNG10, GNG11, GNG12, GNG13, GNGT1, GNGT2, 116743126 [GNG5], 116763781 [GNG5], 116744006 [GNG10]).
- GNB1 group indirectly activates MAPK1/MAPK3.
- RASD1 indirectly inhibits GNB1 group and PRKACA/PRKACB.
- Melatonin is linked to MTNR1B (relation type not given).
- MTNR1B activates GNAI1 group (GNAI3, GNAI1, GNAI2, GNB1, GNB2, GNB3, GNB4, GNB5, GNG2, GNG3, GNG4, GNG5, GNG7, GNG8, GNG10, GNG11, GNG12, GNG13, GNGT1, GNGT2, 116743126 [GNG5], 116763781 [GNG5], 116744006 [GNG10]) and GNAQ group (GNAQ, GNB1, GNB2, GNB3, GNB4, GNB5, GNG2, GNG3, GNG4, GNG5, GNG7, GNG8, GNG10, GNG11, GNG12, GNG13, GNGT1, GNGT2, 116743126 [GNG5], 116763781 [GNG5], 116744006 [GNG10]).
- GNAI1 group inhibits ADCY1 group.
- GNAQ group activates PLCB1 group (PLCB1, PLCB4, PLCB2, PLCB3).
- PLCB1 group is linked to PRKCA/PRKCB/PRKCG via Diacylglycerol.
- GNAI1 group activates KCNJ3 group (KCNJ3, KCNJ6, KCNJ9, KCNJ5).

Genes:
- CALM3 (116744236): calmodulin-3 [K02183]
- CALML4 (116748386): LOW QUALITY PROTEIN: calmodulin-like protein 4 [K02183]
- CALM1 (116748713): calmodulin-1 isoform X1 [K02183]
- 116749119: calmodulin-like [K02183]
- 116749952: calmodulin-like protein 3 [K02183]
- 116762110: calmodulin-1-like [K02183]
- CALM2 (116764310): calmodulin-2 [K02183]
- PER2 (116756885): period circadian protein 2 [K02633]
- PRKCA (116745476): protein kinase C alpha type [K02677; EC 2.7.11.13]
- MTNR1B (116758307): LOW QUALITY PROTEIN: melatonin receptor type 1B [K04286]
- PRKACA (116751566): cAMP-dependent protein kinase catalytic subunit alpha [K04345; EC 2.7.11.11]
- PRKACB (116754197): cAMP-dependent protein kinase catalytic subunit beta isoform X1 [K04345; EC 2.7.11.11]
- GNG12 (116756875): guanine nucleotide-binding protein G(I)/G(S)/G(O) subunit gamma-12 [K04347]
- MAPK1 (116738910): mitogen-activated protein kinase 1 [K04371; EC 2.7.11.24]
- MAPK3 (116740620): mitogen-activated protein kinase 3 isoform X1 [K04371; EC 2.7.11.24]
- FOS (116749519): proto-oncogene c-Fos [K04379]
- RPS6KA5 (116748377): ribosomal protein S6 kinase alpha-5 isoform X1 [K04445; EC 2.7.11.1]
- CAMK2G (116741278): calcium/calmodulin-dependent protein kinase type II subunit gamma isoform X1 [K04515; EC 2.7.11.17]
- CAMK2A (116751381): calcium/calmodulin-dependent protein kinase type II subunit alpha isoform X1 [K04515; EC 2.7.11.17]
- CAMK2D (116754119): calcium/calmodulin-dependent protein kinase type II subunit delta isoform X1 [K04515; EC 2.7.11.17]
- CAMK2B (116759635): calcium/calmodulin-dependent protein kinase type II subunit beta [K04515; EC 2.7.11.17]
- 116744142: guanine nucleotide-binding protein G(o) subunit alpha [K04534]
- GNB1 (116764574): guanine nucleotide-binding protein G(I)/G(S)/G(T) subunit beta-1 [K04536]
- GNB2 (116739605): LOW QUALITY PROTEIN: guanine nucleotide-binding protein G(I)/G(S)/G(T) subunit beta-2 [K04537]
- GNB4 (116753308): guanine nucleotide-binding protein subunit beta-4 isoform X1 [K04538]
- GNB5 (116748817): guanine nucleotide-binding protein subunit beta-5 isoform X1 [K04539]
- GNG3 (116758798): guanine nucleotide-binding protein G(I)/G(S)/G(O) subunit gamma-3 [K04540]
- GNG4 (116742043): guanine nucleotide-binding protein G(I)/G(S)/G(O) subunit gamma-4 [K04541]
- 116743126: guanine nucleotide-binding protein G(I)\/G(S)\/G(O) subunit gamma-5-like [K04542]
- GNG5 (116753058): guanine nucleotide-binding protein G(I)/G(S)/G(O) subunit gamma-5 [K04542]
- 116763781: guanine nucleotide-binding protein G(I)\/G(S)\/G(O) subunit gamma-5-like [K04542]
- GNG7 (116752047): guanine nucleotide-binding protein G(I)/G(S)/G(O) subunit gamma-7 [K04543]
- GNG8 (116743417): guanine nucleotide-binding protein G(I)/G(S)/G(O) subunit gamma-8 [K04544]
- 116744006: guanine nucleotide-binding protein G(I)\/G(S)\/G(O) subunit gamma-10-like [K04545]
- GNG10 (116755457): guanine nucleotide-binding protein G(I)/G(S)/G(O) subunit gamma-10 [K04545]
- GNG11 (116759883): guanine nucleotide-binding protein G(I)/G(S)/G(O) subunit gamma-11 isoform X1 [K04546]
- GNG13 (116740969): guanine nucleotide-binding protein G(I)/G(S)/G(O) subunit gamma-13 [K04547]
- GNGT1 (116759589): guanine nucleotide-binding protein G(T) subunit gamma-T1 [K04548]
- GNGT2 (116745853): guanine nucleotide-binding protein G(I)/G(S)/G(O) subunit gamma-T2 [K04549]
- ADCYAP1R1 (116759836): pituitary adenylate cyclase-activating polypeptide type I receptor isoform X1 [K04587]
- GNAI3 (116749946): guanine nucleotide-binding protein G(i) subunit alpha [K04630]
- GNAI1 (116759318): guanine nucleotide-binding protein G(i) subunit alpha-1 [K04630]
- GNAI2 (116761812): guanine nucleotide-binding protein G(i) subunit alpha-2 isoform X1 [K04630]
- GNAS (116740988): guanine nucleotide-binding protein G(s) subunit alpha isoforms XLas isoform X1 [K04632]
- 116740990: neuroendocrine secretory protein 55-like [K04632]
- GNAQ (116755414): guanine nucleotide-binding protein G(q) subunit alpha [K04634]
- CACNA1C (116760103): LOW QUALITY PROTEIN: voltage-dependent L-type calcium channel subunit alpha-1C [K04850]
- CACNA1D (116762723): voltage-dependent L-type calcium channel subunit alpha-1D isoform X1 [K04851]
- CACNA1G (116745309): voltage-dependent T-type calcium channel subunit alpha-1G isoform X1 [K04854]
- CACNA1H (116740772): voltage-dependent T-type calcium channel subunit alpha-1H isoform X1 [K04855]
- CACNA1I (116760781): voltage-dependent T-type calcium channel subunit alpha-1I [K04856]
- ITPR1 (116761601): inositol 1,4,5-trisphosphate receptor type 1 isoform X1 [K04958]
- ITPR3 (116761675): inositol 1,4,5-trisphosphate receptor type 3 isoform X1 [K04960]
- RYR1 (116743441): LOW QUALITY PROTEIN: ryanodine receptor 1 [K04961]
- RYR2 (116741907): LOW QUALITY PROTEIN: ryanodine receptor 2 [K04962]
- RYR3 (116748590): ryanodine receptor 3 [K04963]
- KCNJ3 (116756285): G protein-activated inward rectifier potassium channel 1 [K04997]
- KCNJ5 (116758063): G protein-activated inward rectifier potassium channel 4 isoform X1 [K04999]
- KCNJ6 (116752719): G protein-activated inward rectifier potassium channel 2 [K05000]
- KCNJ9 (116761814): G protein-activated inward rectifier potassium channel 3 [K05002]
- GRIA1 (116751165): glutamate receptor 1 isoform X1 [K05197]
- GRIA2 (116754193): glutamate receptor 2 isoform X1 [K05198]
- GRIA3 (116747908): glutamate receptor 3 [K05199]
- GRIA4 (116757796): glutamate receptor 4 isoform X1 [K05200]
- GRIN1 (116755534): glutamate receptor ionotropic, NMDA 1 isoform X1 [K05208]
- GRIN2A (116740277): glutamate receptor ionotropic, NMDA 2A isoform X1 [K05209]
- GRIN2B (116760570): glutamate receptor ionotropic, NMDA 2B [K05210]
- GRIN2C (116746356): glutamate receptor ionotropic, NMDA 2C [K05211]
- GRIN2D (116744167): glutamate receptor ionotropic, NMDA 2D [K05212]
- ADCYAP1 (116738981): pituitary adenylate cyclase-activating polypeptide [K05262]
- PLCB1 (116740640): LOW QUALITY PROTEIN: 1-phosphatidylinositol 4,5-bisphosphate phosphodiesterase beta-1 [K05858; EC 3.1.4.11]
- PLCB4 (116740954): 1-phosphatidylinositol 4,5-bisphosphate phosphodiesterase beta-4 [K05858; EC 3.1.4.11]
- PLCB2 (116749106): 1-phosphatidylinositol 4,5-bisphosphate phosphodiesterase beta-2 isoform X1 [K05858; EC 3.1.4.11]
- PLCB3 (116758215): 1-phosphatidylinositol 4,5-bisphosphate phosphodiesterase beta-3 [K05858; EC 3.1.4.11]
- CREB1 (116756730): cyclic AMP-responsive element-binding protein 1 isoform X1 [K05870]
- PRKG1 (116741389): cGMP-dependent protein kinase 1 isoform X1 [K07376; EC 2.7.11.12]
- GNB3 (116760197): guanine nucleotide-binding protein G(I)/G(S)/G(T) subunit beta-3 [K07825]
- GNG2 (116748861): guanine nucleotide-binding protein G(I)/G(S)/G(O) subunit gamma-2 isoform X1 [K07826]
- RASD1 (116745605): dexamethasone-induced Ras-related protein 1 [K07843]
- ADCY1 (116759445): adenylate cyclase type 1 [K08041; EC 4.6.1.1]
- ADCY2 (116752275): adenylate cyclase type 2 [K08042; EC 4.6.1.1]
- ADCY3 (116764233): adenylate cyclase type 3 isoform X1 [K08043; EC 4.6.1.1]
- ADCY4 (116749116): adenylate cyclase type 4 isoform X1 [K08044; EC 4.6.1.1]
- ADCY5 (116753224): adenylate cyclase type 5 [K08045; EC 4.6.1.1]
- ADCY6 (116760787): adenylate cyclase type 6 isoform X1 [K08046; EC 4.6.1.1]
- ADCY7 (116744731): adenylate cyclase type 7 [K08047; EC 4.6.1.1]
- ADCY8 (116742406): adenylate cyclase type 8 [K08048; EC 4.6.1.1]
- ADCY9 (116740403): adenylate cyclase type 9 [K08049; EC 4.6.1.1]
- ADCY10 (116759017): adenylate cyclase type 10 [K11265; EC 4.6.1.1]
- 116762679: adenylate cyclase type 10-like isoform X1 [K11265; EC 4.6.1.1]
- GUCY1A1 (116754631): guanylate cyclase soluble subunit alpha-1 [K12318; EC 4.6.1.2]
- GUCY1A2 (116758831): guanylate cyclase soluble subunit alpha-2 [K12318; EC 4.6.1.2]
- 116742926: LOW QUALITY PROTEIN: guanylate cyclase soluble subunit beta-2-like [K12319; EC 4.6.1.2]
- GUCY1B1 (116754691): guanylate cyclase soluble subunit beta-1 isoform X1 [K12319; EC 4.6.1.2]
- NOS1 (116738822): nitric oxide synthase, brain [K13240; EC 1.14.13.39]
- 116758533: carboxyl-terminal PDZ ligand of neuronal nitric oxide synthase protein [K16513]
- PRKG2 (116754313): cGMP-dependent protein kinase 2 isoform X1 [K19477; EC 2.7.11.12]
- PRKCB (116739537): protein kinase C beta type isoform X1 [K19662; EC 2.7.11.13]
- PRKCG (116743766): protein kinase C gamma type [K19663; EC 2.7.11.13]
- PER1 (116745817): period circadian protein 1 [K21944]
- PER3 (116758375): period circadian protein 3 [K21945]
